A KEGG organism pathway
Organism: Paenibacillus chitinolyticus (Prokaryotes > Bacteria > Bacilli > Paenibacillus)
Genes are placed on KEGG's reference pathway by orthology. The organism may not use every step.

Reactions
Digalactosylceramide => Galactosylceramide. Digalactosylceramide + H2O <=> Galactosylceramide + D-Galactose (R04019, EC 3.2.1.22). Catalysed by alpha-galactosidase: PC41400_09705, PC41400_18090.
Lactosylceramide => Glucosylceramide. Lactosylceramide + H2O <=> Glucosylceramide + D-Galactose (R03355, EC 3.2.1.23). Catalysed by beta-galactosidase: PC41400_05320, PC41400_16800.
Gangliotriaosylceramide-II3 sulfate => Lactosylceramide sulfate. Gangliotriaosylceramide-II3 sulfate + H2O <=> Lactosylceramide sulfate + N-Acetyl-D-galactosamine (R12963, EC 3.2.1.52). Catalysed by hexosaminidase: PC41400_00970, PC41400_19405.
Globoside => alpha-D-Galactosyl-(1->4)-beta-D-galactosyl-(1->4)-beta-D-glucosyl-(1<->1)-ceramide. alpha-D-Galactosyl-(1->4)-beta-D-galactosyl-(1->4)-beta-D-glucosyl-(1<->1)-ceramide + N-Acetyl-D-galactosamine <=> Globoside + H2O (R04184, EC 3.2.1.52). Catalysed by hexosaminidase: PC41400_00970, PC41400_19405.
alpha-D-Galactosyl-(1->4)-beta-D-galactosyl-(1->4)-beta-D-glucosyl-(1<->1)-ceramide => Lactosylceramide. alpha-D-Galactosyl-(1->4)-beta-D-galactosyl-(1->4)-beta-D-glucosyl-(1<->1)-ceramide + H2O <=> D-Galactose + Lactosylceramide (R03618, EC 3.2.1.22). Catalysed by alpha-galactosidase: PC41400_09705, PC41400_18090.
N-Acetyl-D-galactosaminyl-(N-acetylneuraminyl)-D-galactosyl-D-glucosylceramide => GM3. N-Acetyl-D-galactosaminyl-(N-acetylneuraminyl)-D-galactosyl-D-glucosylceramide + H2O <=> GM3 + N-Acetyl-D-galactosamine (R04586, EC 3.2.1.52). Catalysed by hexosaminidase: PC41400_00970, PC41400_19405.
GA2 => Lactosylceramide. GA2 + H2O <=> Lactosylceramide + N-Acetyl-D-galactosamine (R03492, EC 3.2.1.52). Catalysed by hexosaminidase: PC41400_00970, PC41400_19405.

This pathway is Sphingolipid metabolism - Paenibacillus chitinolyticus.
KEGG pathway pchi00600
Class: Metabolism > Lipid metabolism
